Alpha-ribazole biosynthesis in Halomonas beimenensis

Class: Nucleoside biosynthesis. Proteins placed by automatic annotation (unreviewed entries).

Sub-pathway: alpha-ribazole from 5,6-dimethylbenzimidazole
Step 1 of 2: nicotinate-nucleotide--dimethylbenzimidazole phosphoribosyltransferase (EC 2.4.2.21). Genes: cobT (BEI_1058, A0A291P597)
  5,6-dimethylbenzimidazole + nicotinate beta-D-ribonucleotide = alpha-ribazole 5'-phosphate + nicotinate + H(+) [RHEA:11196]
